Organism: Actinobacillus delphinicola. Proteins placed by automatic annotation (unreviewed entries).

Other members. Genes: lspA (NCTC12871_00605, A0A448TTM5)

Pathway: lipoprotein biosynthesis (signal peptide cleavage) (protein modification) in Actinobacillus delphinicola.
